Path2Models BMID000000140771: Dioxin degradation
Organism: Acinetobacter sp. (strain ADP1)
6 reactions and 10 genes.
The model assigns no subsystems; reactions are grouped by the KEGG pathway of their KEGG reaction, so a group may be only a fragment of its pathway. Arrows are two-way because the pipeline did not curate directions.

reaction | equation | compartment | EC | gene rule | PMID
MNXR6788_i: biphenyl,NADH2:oxygen oxidoreductase (2,3-hydroxylating) | H(+) + NADH(2-) + biphenyl + dioxygen ⇌ (1S,2R)-3-phenylcyclohexa-3,5-diene-1,2-diol + NAD(+) | intracellular | 1.14.12.18 | ACIAD_RS04540 [ACIAD0986] or ACIAD_RS04565 [ACIAD0991] or ACIAD_RS07245 [ACIAD1580] | -
MNXR15995_i: biphenyl,NADH:oxygen oxidoreductase (2,3-hydroxylating) | H(+) + biphenyl + dioxygen + NADPH ⇌ (1S,2R)-3-phenylcyclohexa-3,5-diene-1,2-diol + NADP(+) | intracellular | 1.14.12.18 | ACIAD_RS04540 [ACIAD0986] or ACIAD_RS04565 [ACIAD0991] or ACIAD_RS07245 [ACIAD1580] | -
MNXR15994_i: R05262 | H(+) + dioxygen + NADPH + 4-chlorobiphenyl ⇌ NADP(+) + (1S,2R)-3-(4-chlorophenyl)cyclohexa-3,5-diene-1,2-diol | intracellular | 1.14.12.18 | ACIAD_RS04540 [ACIAD0986] or ACIAD_RS04565 [ACIAD0991] or ACIAD_RS07245 [ACIAD1580] | -
MNXR15993_i: biphenyl,NADH:oxygen oxidoreductase (2,3-hydroxylating) | H(+) + NADH(2-) + dioxygen + 4-chlorobiphenyl ⇌ (1S,2R)-3-(4-chlorophenyl)cyclohexa-3,5-diene-1,2-diol + NAD(+) | intracellular | 1.14.12.18 | ACIAD_RS04540 [ACIAD0986] or ACIAD_RS04565 [ACIAD0991] or ACIAD_RS07245 [ACIAD1580] | -
MNXR7212_i: salicylate,NADH:oxygen oxidoreductase (1-hydroxylating, decarboxylating) | 2 H(+) + NADH(2-) + salicylate + dioxygen ⇌ CO(2) + catechol + H2O + NAD(+) | intracellular | 1.14.13.1 | ACIAD_RS04530 [ACIAD0984] or salA [ACIAD1424] or MetaCyc_GJVV_928_MONOMER or MetaCyc_GJVV_1353_MONOMER | -
MNXR353_i: acetaldehyde:NAD+ oxidoreductase (CoA-acetylating) | H(+) + NADH(2-) + acetyl-CoA(4-) ⇌ CoA + acetaldehyde + NAD(+) | intracellular | 1.2.1.10 | MetaCyc_GJVV_941_MONOMER or MetaCyc_GJVV_1492_MONOMER or MetaCyc_GJVV_3365_MONOMER | -